Organism: Brassica rapa
Source: MapMan bin assignment (PLAZA 5.0)

Genes assigned to this bin (21):
BraA01t00318Z, BraA01t00948Z, BraA01t02619Z, BraA01t04310Z, BraA02t05819Z, BraA03t12378Z, BraA03t12782Z, BraA03t13752Z, BraA03t14182Z, BraA04t16271Z, BraA05t22752Z, BraA06t27454Z, BraA07t31051Z, BraA08t33597Z, BraA09t35725Z, BraA09t36763Z, BraA09t37022Z, BraA09t37188Z, BraA10t42307Z, BraA10t43709Z, BraA10t45388Z

MapMan bin: Protein modification > phosphorylation > TKL protein kinase superfamily > receptor-like protein kinase (RLCK-XII)
Identifier: 18.4.1.42
Parent bin: Protein modification > phosphorylation > TKL protein kinase superfamily
